L-arginine biosynthesis in Methanococcoides methylutens MM1

Class: Amino-acid biosynthesis. Proteins placed by automatic annotation (unreviewed entries).

Sub-pathway: L-ornithine and N-acetyl-L-glutamate from L-glutamate and N(2)-acetyl-L-ornithine (cyclic)
Step 1 of 1: glutamate N-acetyltransferase (EC 2.3.1.35). Genes: argJ (MCMEM_1829, A0A0E3STE4)
  N(2)-acetyl-L-ornithine + L-glutamate = N-acetyl-L-glutamate + L-ornithine [RHEA:15349]

Sub-pathway: N(2)-acetyl-L-ornithine from L-glutamate
Step 2 of 4: acetylglutamate kinase (EC 2.7.2.8). Genes: argB (MCMEM_0639, A0A0E3SRA6)
  N-acetyl-L-glutamate + ATP = N-acetyl-L-glutamyl 5-phosphate + ADP [RHEA:14629]
Step 3 of 4: N-acetyl-gamma-glutamyl-phosphate reductase (EC 1.2.1.38). Genes: argC (MCMEM_1831, A0A0E3X243)
  N-acetyl-L-glutamate 5-semialdehyde + phosphate + NADP(+) = N-acetyl-L-glutamyl 5-phosphate + NADPH + H(+) [RHEA:21588]
Step 4 of 4: acetylornithine transaminase (EC 2.6.1.11). Genes: argD (MCMEM_0380, A0A0E3SQN6)
  N(2)-acetyl-L-ornithine + 2-oxoglutarate = N-acetyl-L-glutamate 5-semialdehyde + L-glutamate [RHEA:18049]

Sub-pathway: carbamoyl phosphate from bicarbonate
Step 1 of 1: carbamoyl-phosphate synthase (glutamine-hydrolyzing) (EC 6.3.5.5). Genes: carA (MCMEM_1370, A0A0E3SSD6)
  hydrogencarbonate + L-glutamine + 2 ATP + H2O = carbamoyl phosphate + L-glutamate + 2 ADP + phosphate + 2 H(+) [RHEA:18633]
  L-glutamine + H2O = L-glutamate + NH4(+) [RHEA:15889]
Step 1 of 1: carbamoyl-phosphate synthase (glutamine-hydrolyzing) (EC 6.3.5.5); carbamoyl-phosphate synthase (ammonia) (EC 6.3.4.16). Genes: carB (MCMEM_1371, A0A0E3X084)
  hydrogencarbonate + L-glutamine + 2 ATP + H2O = carbamoyl phosphate + L-glutamate + 2 ADP + phosphate + 2 H(+) [RHEA:18633]
  hydrogencarbonate + NH4(+) + 2 ATP = carbamoyl phosphate + 2 ADP + phosphate + 2 H(+) [RHEA:18029]

Sub-pathway: L-arginine from L-ornithine and carbamoyl phosphate
Step 2 of 3: argininosuccinate synthase (EC 6.3.4.5). Genes: argG (MCMEM_1372, A0A0E3WZX7)
  L-citrulline + L-aspartate + ATP = 2-(N(omega)-L-arginino)succinate + AMP + diphosphate + H(+) [RHEA:10932]
Step 3 of 3: argininosuccinate lyase (EC 4.3.2.1). Genes: argH (MCMEM_1506, A0A0E3X1U4)
  2-(N(omega)-L-arginino)succinate = fumarate + L-arginine [RHEA:24020]
